Type V secretion system in Candidatus Paracaedibacteraceae bacterium Lake Konstanz

Genome GCA_014896945.1 (Alphaproteobacteria); 1 of 4 orthologous groups present.

- TamB, Autotransporter translocation and assembly protein TamB (COG2911): CPBP_00778 (QOL20001.1, 1144 aa)
Not found in this genome: FhaC (COG2831), Hia (COG5295), EstA (COG5571)
